A KEGG organism pathway
Organism: Gloeothece citriformis (Prokaryotes > Bacteria > Cyanobacteriota > Gloeothece)
Genes are placed on KEGG's reference pathway by orthology. The organism may not use every step.

Reaction sequence 1
1. beta-D-Glucose 6-phosphate => D-Glucono-1,5-lactone 6-phosphate. beta-D-Glucose 6-phosphate + NADP+ <=> D-Glucono-1,5-lactone 6-phosphate + NADPH + H+ (R02736, EC 1.1.1.363, 1.1.1.49). Catalysed by glucose-6-phosphate 1-dehydrogenase: PCC7424_1498. Alternatively: beta-D-Glucose 6-phosphate + NAD+ <=> D-Glucono-1,5-lactone 6-phosphate + NADH + H+ (R10907, EC 1.1.1.363). Catalysed by glucose-6-phosphate 1-dehydrogenase: PCC7424_1498.
2. D-Glucono-1,5-lactone 6-phosphate => 6-Phospho-D-gluconate. D-Glucono-1,5-lactone 6-phosphate + H2O <=> 6-Phospho-D-gluconate (R02035, EC 3.1.1.31). Catalysed by 6-phosphogluconolactonase: PCC7424_5038.
3. 6-Phospho-D-gluconate => D-Ribulose 5-phosphate. 6-Phospho-D-gluconate + NADP+ <=> D-Ribulose 5-phosphate + CO2 + NADPH + H+ (R01528, EC 1.1.1.44). Catalysed by 6-phosphogluconate dehydrogenase: PCC7424_3297. Alternatively: 6-Phospho-D-gluconate + NAD+ <=> D-Ribulose 5-phosphate + CO2 + NADH + H+ (R10221, EC 1.1.1.343). Catalysed by 6-phosphogluconate dehydrogenase: PCC7424_3297.
4. D-Ribulose 5-phosphate <=> D-Xylulose 5-phosphate (R01529, EC 5.1.3.1). Catalysed by ribulose-phosphate 3-epimerase: PCC7424_5270.
5. From the product of step 3: D-Ribulose 5-phosphate <=> D-Ribose 5-phosphate. D-Ribose 5-phosphate <=> D-Ribulose 5-phosphate (R01056, EC 5.3.1.6). Catalysed by ribose 5-phosphate isomerase A: PCC7424_1014.
6. D-Ribose 5-phosphate + D-Xylulose 5-phosphate <=> Sedoheptulose 7-phosphate + D-Glyceraldehyde 3-phosphate. Sedoheptulose 7-phosphate + D-Glyceraldehyde 3-phosphate <=> D-Ribose 5-phosphate + D-Xylulose 5-phosphate (R01641, EC 2.2.1.1). Catalysed by transketolase: PCC7424_4065.
7. Sedoheptulose 7-phosphate + D-Glyceraldehyde 3-phosphate <=> D-Erythrose 4-phosphate + D-Fructose 6-phosphate (R08575, EC 2.2.1.2). Catalysed by transaldolase: PCC7424_1424, PCC7424_1497, PCC7424_4445.
8. D-Erythrose 4-phosphate + D-Xylulose 5-phosphate <=> D-Fructose 6-phosphate + D-Glyceraldehyde 3-phosphate. D-Fructose 6-phosphate + D-Glyceraldehyde 3-phosphate <=> D-Erythrose 4-phosphate + D-Xylulose 5-phosphate (R01067, EC 2.2.1.1). Catalysed by transketolase: PCC7424_4065.
9. D-Fructose 6-phosphate <=> alpha-D-Glucose 6-phosphate. alpha-D-Glucose 6-phosphate <=> D-Fructose 6-phosphate (R13199, EC 5.3.1.9). Catalysed by glucose-6-phosphate isomerase: PCC7424_3777.
10. alpha-D-Glucose 6-phosphate <=> beta-D-Glucose 6-phosphate (R02739, EC 5.3.1.9). Catalysed by glucose-6-phosphate isomerase: PCC7424_3777.

Reaction sequence 2 (genes listed for only part of it)
1. D-Ribulose 5-phosphate + Formaldehyde <=> D-arabino-Hex-3-ulose 6-phosphate. Reaction R05338. No gene is listed for this step.
2. D-arabino-Hex-3-ulose 6-phosphate <=> D-Fructose 6-phosphate. Reaction R05339. No gene is listed for this step.
3. D-Fructose 6-phosphate => D-Fructose 1,6-bisphosphate. ATP + D-Fructose 6-phosphate <=> ADP + D-Fructose 1,6-bisphosphate (R00756, EC 2.7.1.11). Catalysed by ATP-dependent phosphofructokinase / diphosphate-dependent phosphofructokinase: PCC7424_1263, PCC7424_2934.
4. D-Fructose 1,6-bisphosphate <=> D-Glyceraldehyde 3-phosphate. D-Fructose 1,6-bisphosphate <=> Glycerone phosphate + D-Glyceraldehyde 3-phosphate (R01068, EC 4.1.2.13). Catalysed by fructose-bisphosphate aldolase, class II: PCC7424_0166; fructose-bisphosphate aldolase, class I: PCC7424_4002.

Further reactions
  2-Dehydro-3-deoxy-6-phospho-D-gluconate <=> D-Glyceraldehyde 3-phosphate + Pyruvate (R05605, EC 4.1.2.14). Catalysed by 2-dehydro-3-deoxyphosphogluconate aldolase / (4S)-4-hydroxy-2-oxoglutarate aldolase: PCC7424_1658.
  D-Ribose 5-phosphate <=> 5-Phospho-alpha-D-ribose 1-diphosphate. ATP + D-Ribose 5-phosphate <=> AMP + 5-Phospho-alpha-D-ribose 1-diphosphate (R01049, EC 2.7.6.1). Catalysed by ribose-phosphate pyrophosphokinase: PCC7424_4690.
  D-Xylulose 5-phosphate => D-Glyceraldehyde 3-phosphate. D-Xylulose 5-phosphate + Orthophosphate <=> Acetyl phosphate + D-Glyceraldehyde 3-phosphate + H2O (R01621, EC 4.1.2.9). Catalysed by xylulose-5-phosphate/fructose-6-phosphate phosphoketolase: PCC7424_3782.
  D-Fructose 6-phosphate <=> D-Fructose 1,6-bisphosphate. Diphosphate + D-Fructose 6-phosphate <=> Orthophosphate + D-Fructose 1,6-bisphosphate (R00764, EC 2.7.1.90). Catalysed by ATP-dependent phosphofructokinase / diphosphate-dependent phosphofructokinase: PCC7424_1263, PCC7424_2934.
  D-Fructose 1,6-bisphosphate => D-Fructose 6-phosphate. D-Fructose 1,6-bisphosphate + H2O <=> D-Fructose 6-phosphate + Orthophosphate (R00762, EC 3.1.3.11). Catalysed by fructose-1,6-bisphosphatase I: PCC7424_1496; fructose-1,6-bisphosphatase II / sedoheptulose-1,7-bisphosphatase: PCC7424_5180.
  alpha-D-Glucose 6-phosphate <=> beta-D-Fructose 6-phosphate (R02740, EC 5.3.1.9). Catalysed by glucose-6-phosphate isomerase: PCC7424_3777.
  D-Gluconic acid => 6-Phospho-D-gluconate. ATP + D-Gluconic acid <=> ADP + 6-Phospho-D-gluconate (R01737, EC 2.7.1.12). Catalysed by gluconokinase: PCC7424_4889.
  D-Ribose <=> D-Ribose 5-phosphate. ATP + D-Ribose <=> ADP + D-Ribose 5-phosphate (R01051, EC 2.7.1.15). Catalysed by ribokinase: PCC7424_3869.
  alpha-D-Ribose 1-phosphate <=> D-Ribose 5-phosphate (R01057, EC 5.4.2.2). Catalysed by phosphoglucomutase: PCC7424_4132.
  beta-D-Glucose <=> D-Glucono-1,5-lactone. beta-D-Glucose + NAD+ <=> D-Glucono-1,5-lactone + NADH + H+ (R01520, EC 1.1.1.47). Catalysed by glucose 1-dehydrogenase: PCC7424_3932.
  beta-D-Glucose <=> D-Glucono-1,5-lactone. beta-D-Glucose + NADP+ <=> D-Glucono-1,5-lactone + NADPH + H+ (R01521, EC 1.1.1.47). Catalysed by glucose 1-dehydrogenase: PCC7424_3932.
  2-Deoxy-D-ribose 5-phosphate <=> D-Glyceraldehyde 3-phosphate. 2-Deoxy-D-ribose 5-phosphate <=> D-Glyceraldehyde 3-phosphate + Acetaldehyde (R01066, EC 4.1.2.4). Catalysed by deoxyribose-phosphate aldolase: PCC7424_2833.
  Deoxyribose <=> 2-Deoxy-D-ribose 5-phosphate. 2-Deoxy-D-ribose 5-phosphate + ADP <=> Deoxyribose + ATP (R02750, EC 2.7.1.15). Catalysed by ribokinase: PCC7424_3869.

This pathway is Pentose phosphate pathway - Gloeothece citriformis.
KEGG pathway cyc00030
Class: Metabolism > Carbohydrate metabolism

The pentose phosphate pathway is a process of glucose turnover that produces NADPH as reducing equivalents and pentoses as essential parts of nucleotides. There are two different phases in the pathway. One is irreversible oxidative phase in which glucose-6P is converted to ribulose-5P by oxidative decarboxylation, and NADPH is generated. The other is reversible non-oxidative phase in which phosphorylated sugars are interconverted to generate xylulose-5P, ribulose-5P, and ribose-5P. Phosphoribosyl pyrophosphate (PRPP) formed from ribose-5P is an activated compound used in the biosynthesis of histidine and purine/pyrimidine nucleotides. This pathway map also shows the Entner-Doudoroff pathway where 6-P-gluconate is dehydrated and then cleaved into pyruvate and glyceraldehyde-3P.

Modules complete in this genome
  Pentose phosphate pathway (Pentose phosphate cycle) (M00004)
  PRPP biosynthesis, ribose-5P => PRPP (M00005)
  Pentose phosphate pathway, oxidative phase, glucose-6P => ribulose-5P (M00006)
  Pentose phosphate pathway, non-oxidative phase, fructose-6P => ribose-5P (M00007)
